Pathway: Citrate cycle (TCA cycle) - Vagococcus luciliae
KEGG pathway vlc00020
Organism: Vagococcus luciliae (Prokaryotes > Bacteria > Bacilli > Vagococcus)
Derived from the reference map by orthology, which does not show that the pathway is active here.
Class: Metabolism > Carbohydrate metabolism

Pyruvate oxidation, pyruvate => acetyl-CoA (module M00307, complete in this genome)
1) Pyruvate + Thiamin diphosphate => 2-(alpha-Hydroxyethyl)thiamine diphosphate. Pyruvate + Thiamin diphosphate <=> 2-(alpha-Hydroxyethyl)thiamine diphosphate + CO2 (R00014, EC 1.2.4.1). Catalysed by pyruvate dehydrogenase E1 component subunit alpha: pdhA_1 (G314FT_09970), pdhA_2 (G314FT_18810); pyruvate dehydrogenase E1 component subunit beta: pdhB_1 (G314FT_09980), pdhB_2 (G314FT_18800).
2) 2-(alpha-Hydroxyethyl)thiamine diphosphate + Enzyme N6-(lipoyl)lysine <=> [Dihydrolipoyllysine-residue acetyltransferase] S-acetyldihydrolipoyllysine + Thiamin diphosphate (R03270, EC 1.2.4.1). Catalysed by pyruvate dehydrogenase E1 component subunit alpha: pdhA_1, pdhA_2; pyruvate dehydrogenase E1 component subunit beta: pdhB_1, pdhB_2.
3) [Dihydrolipoyllysine-residue acetyltransferase] S-acetyldihydrolipoyllysine <=> Acetyl-CoA + Enzyme N6-(dihydrolipoyl)lysine. Acetyl-CoA + Enzyme N6-(dihydrolipoyl)lysine <=> CoA + [Dihydrolipoyllysine-residue acetyltransferase] S-acetyldihydrolipoyllysine (R02569, EC 2.3.1.12). Catalysed by pyruvate dehydrogenase E2 component (dihydrolipoyllysine-residue acetyltransferase): pdhC_1 (G314FT_09990), pdhC_2 (G314FT_18790).
  Alternative to steps 1-3: Pyruvate => Acetyl-CoA. Pyruvate + CoA + NAD+ <=> Acetyl-CoA + CO2 + NADH + H+ (R00209, EC 1.2.1.104). Catalysed by pyruvate dehydrogenase E1 component subunit alpha: pdhA_1, pdhA_2; pyruvate dehydrogenase E1 component subunit beta: pdhB_1, pdhB_2; dihydrolipoyl dehydrogenase: pdhD_1 (G314FT_10000), pdhD_2 (G314FT_18830); pyruvate dehydrogenase E2 component (dihydrolipoyllysine-residue acetyltransferase): pdhC_1, pdhC_2. Alternatively: 2 Reduced ferredoxin + Acetyl-CoA + CO2 + 2 H+ <=> 2 Oxidized ferredoxin + Pyruvate + CoA (R01196, EC 1.2.7.1). Catalysed by pyruvate-ferredoxin/flavodoxin oxidoreductase: G314FT_10450. Alternatively: Pyruvate + CoA + Oxidized flavodoxin <=> Acetyl-CoA + CO2 + Reduced flavodoxin (R10866, EC 1.2.8.1). Catalysed by pyruvate-ferredoxin/flavodoxin oxidoreductase: G314FT_10450.
4) Enzyme N6-(dihydrolipoyl)lysine <=> Enzyme N6-(lipoyl)lysine. Enzyme N6-(dihydrolipoyl)lysine + NAD+ <=> Enzyme N6-(lipoyl)lysine + NADH + H+ (R07618, EC 1.8.1.4). Catalysed by dihydrolipoyl dehydrogenase: pdhD_1, pdhD_2.

Further reactions
  Pyruvate => Oxaloacetate. ATP + Pyruvate + HCO3- <=> ADP + Orthophosphate + Oxaloacetate (R00344, EC 6.4.1.1). Catalysed by pyruvate carboxylase: pycA (G314FT_11920).

Modules complete in this genome
  Pyruvate oxidation, pyruvate => acetyl-CoA (M00307)
